Urea degradation in Rhizobium favelukesii

Class: Nitrogen metabolism. Proteins placed by automatic annotation (unreviewed entries).

Sub-pathway: CO(2) and NH(3) from urea (urease route)
Step 1 of 1: urease (EC 3.5.1.5). Genes: ureC (LPU83_3192, W6RC34), ureA (LPU83_3197, W6RC39), ureB (LPU83_3195, W6REV8)
  urea + 2 H2O + H(+) = hydrogencarbonate + 2 NH4(+) [RHEA:20557]
